AMP biosynthesis via salvage pathway in Echeneis naucrates

Class: Purine metabolism. Proteins placed by automatic annotation (unreviewed entries).

Sub-pathway: AMP from adenine
Step 1 of 1: adenine phosphoribosyltransferase (EC 2.4.2.7). Genes: aprt (A0A665TZU6)
  AMP + diphosphate = 5-phospho-alpha-D-ribose 1-diphosphate + adenine [RHEA:16609]

Sub-pathway: AMP from adenosine
Step 1 of 1: adenosine kinase (EC 2.7.1.20). Genes: adka (A0A665TVT6), LOC115059934 (A0A665XAD2)
  adenosine + ATP = AMP + ADP + H(+) [RHEA:20824]
